# Oxidative phosphorylation - Candidatus Rhabdochlamydia oedothoracis
KEGG pathway rhaw00190
Organism: Candidatus Rhabdochlamydia oedothoracis (Prokaryotes > Bacteria > Chlamydiota > Rhabdochlamydia)
Genes are placed on KEGG's reference pathway by orthology. The organism may not use every step.
Class: Metabolism > Energy metabolism

## Reactions
Succinate + Quinone => Fumarate + Hydroquinone. Quinone + Succinate <=> Hydroquinone + Fumarate (R02164, EC 1.3.5.1). Catalysed by succinate dehydrogenase flavoprotein subunit: RHABOEDO_000262; succinate dehydrogenase iron-sulfur subunit: RHABOEDO_000263; succinate dehydrogenase cytochrome b subunit: RHABOEDO_000261.

## Other genes on the map
RHABOEDO_001428: NADH dehydrogenase [K03885; EC 1.6.5.9]
RHABOEDO_001119: Protoheme IX farnesyltransferase [K02257; EC 2.5.1.141]
RHABOEDO_001118: Cytochrome bo(3) ubiquinol oxidase subunit 4 [K02300]
RHABOEDO_001117: Cytochrome bo(3) ubiquinol oxidase subunit 3 [K02299]
RHABOEDO_001116: Cytochrome bo(3) ubiquinol oxidase subunit 1 [K02298; EC 7.1.1.3]
RHABOEDO_001115: Cytochrome bo(3) ubiquinol oxidase subunit 2 [K02297; EC 7.1.1.3]
RHABOEDO_000452: Cytochrome bd-II ubiquinol oxidase subunit 1 [K00425; EC 7.1.1.7]
RHABOEDO_000877: Cytochrome bd terminal oxidase subunit I [K00425; EC 7.1.1.7]
RHABOEDO_000449: Cytochrome bd-II ubiquinol oxidase subunit 2 [K00426; EC 7.1.1.7]
RHABOEDO_000876: Cytochrome bd-II ubiquinol oxidase subunit 2 [K00426; EC 7.1.1.7]
RHABOEDO_000835: V-type sodium ATPase catalytic subunit A [K02117; EC 7.1.2.2, 7.2.2.1]
RHABOEDO_000836: V-type sodium ATPase subunit B [K02118]
RHABOEDO_000837: V-type ATP synthase subunit D [K02120]
RHABOEDO_000833: V-type proton ATPase subunit E [K02121]
RHABOEDO_000838: V-type ATPase 116kDa subunit family [K02123]
RHABOEDO_000839: V-type sodium ATPase subunit K [K02124]

## Modules complete in this genome
Cytochrome o ubiquinol oxidase (M00417)
